tRNA modification in Paenibacillus polymyxa SC2

Genome GCF_000164985.3 (Bacilli); 42 of 67 orthologous groups present.

- DusA, tRNA-dihydrouridine synthase (COG0042; EC 1.3.1.91): PPSC2_RS29085 (WP_013368708.1, 342 aa), PPSC2_RS33205 (WP_013369528.1, 329 aa)
- MiaA, tRNA A37 N6-isopentenylltransferase MiaA (COG0324; EC 2.5.1.75): PPSC2_RS42685 (WP_013371547.1, 326 aa)
- MiaB, tRNA A37 methylthiotransferase MiaB (COG0621; EC 2.8.4.3): PPSC2_RS39015 (WP_013370760.1, 517 aa), PPSC2_RS45670 (WP_013372164.1, 447 aa)
- TsaB, tRNA A37 threonylcarbamoyladenosine modification protein TsaB (COG1214): PPSC2_RS34800 (WP_013369871.1, 278 aa)
- TsaC, tRNA A37 threonylcarbamoyladenosine synthetase subunit TsaC/SUA5/YrdC (COG0009; EC 2.7.7.87): PPSC2_RS52050 (WP_013373450.1, 427 aa)
- TsaD, tRNA A37 threonylcarbamoyltransferase TsaD (COG0533; EC 2.3.1.234): PPSC2_RS34810 (WP_013369873.1, 354 aa)
- TsaE, tRNA A37 threonylcarbamoyladenosine biosynthesis protein TsaE (COG0802): PPSC2_RS34795 (WP_013369870.1, 159 aa)
- TcdA, tRNA A37 threonylcarbamoyladenosine dehydratase (COG1179): PPSC2_RS47825 (WP_013372626.1, 249 aa)
- Trm11, tRNA G10 N-methylase Trm11 (COG1041; EC 2.1.1.214): PPSC2_RS34480 (WP_013369803.1, 328 aa)
- TrmB, tRNA G46 N7-methylase TrmB (COG0220; EC 2.1.1.33): PPSC2_RS35730 (WP_013370067.1, 237 aa)
- TrmD, tRNA G37 N-methylase TrmD (COG0336; EC 2.1.1.228): PPSC2_RS38465 (WP_013370650.1, 272 aa)
- MnmA, tRNA U34 2-thiouridine synthase MnmA/TrmU, contains the PP-loop ATPase domain (COG0482; EC 2.8.1.13): PPSC2_RS47765 (WP_013372614.1, 373 aa)
- MnmE, tRNA U34 5-carboxymethylaminomethyl modifying GTPase MnmE/TrmE (COG0486): PPSC2_RS54215 (WP_013373919.1, 458 aa)
- MnmG, tRNA U34 5-carboxymethylaminomethyl modifying enzyme MnmG/GidA (COG0445): PPSC2_RS54210 (WP_013373918.1, 629 aa)
- PcnB, tRNA nucleotidyltransferase/poly(A) polymerase (COG0617; EC 2.7.7.72): PPSC2_RS43170 (WP_013371645.1, 440 aa), PPSC2_RS57355 (WP_013386320.1, 319 aa)
- QueA, S-adenosylmethionine:tRNA-ribosyltransferase-isomerase (queuine synthetase) (COG0809; EC 2.4.99.17): PPSC2_RS47925 (WP_013372648.1, 342 aa)
- QueC, 7-cyano-7-deazaguanine synthase (queuosine biosynthesis) (COG0603; EC 6.3.4.20): PPSC2_RS29770 (WP_013368835.1, 219 aa), PPSC2_RS34300 (WP_013369760.1, 227 aa)
- QueD, 6-pyruvoyl-tetrahydropterin synthase (COG0720; EC 4.1.2.50): PPSC2_RS29765 (WP_013368834.1, 160 aa), PPSC2_RS34295 (WP_013369759.1, 163 aa)
- QueE, 7-carboxy-7-deazaguanine synthase NrdG/QueE (COG0602; EC:4.3.99.3): PPSC2_RS29760 (WP_013368833.1, 237 aa), PPSC2_RS34290 (WP_013369758.1, 265 aa), PPSC2_RS52545 (WP_013373553.1, 165 aa), PPSC2_RS56800 (WP_043886258.1, 158 aa)
- QueFC, NADPH-dependent 7-cyano-7-deazaguanine reductase QueF, C-terminal domain (COG0780; EC 1.7.1.13): PPSC2_RS34285 (WP_013369757.1, 165 aa)
- QueG, Epoxyqueuosine reductase QueG (queuosine biosynthesis) (COG1600; EC 1.17.99.6): PPSC2_RS31575 (WP_013369171.1, 292 aa), PPSC2_RS32670 (WP_013369413.1, 577 aa)
- SpoU, tRNA G18 (ribose-2'-O)-methylase SpoU (COG0566; EC 2.1.1.34): PPSC2_RS49590 (WP_013372988.1, 262 aa), PPSC2_RS51240 (WP_013373281.1, 248 aa)
- TadA, tRNA(Arg) A34 adenosine deaminase TadA (COG0590; EC 3.5.4.33): PPSC2_RS29225 (WP_013368732.1, 165 aa)
- RluF, tRNA(Tyr)-35 pseudouridylate synthase RluF (COG1187): PPSC2_RS29235 (WP_013368734.1, 233 aa), PPSC2_RS37815 (WP_013370514.1, 260 aa), PPSC2_RS40385 (WP_013371058.1, 230 aa), PPSC2_RS43505 (WP_013371714.1, 252 aa)
- Tgt, Queuine/archaeosine tRNA-ribosyltransferase (COG0343; EC 2.4.2.29): PPSC2_RS29780 (WP_013368837.1, 684 aa), PPSC2_RS29790 (WP_013368839.1, 309 aa), PPSC2_RS47920 (WP_013372647.1, 379 aa)
- Thg1, tRNA(His) 5'-end guanylyltransferase (COG4021; EC 2.7.7.79): PPSC2_RS46050 (WP_013372244.1, 245 aa), PPSC2_RS56890 (WP_013386417.1, 256 aa)
- TilS, tRNA(Ile)-lysidine synthase TilS/MesJ or tRNA-C32 2-thiocytidine synthase TtcA (COG0037; EC 6.3.4.19;EC 2.8.1.-): PPSC2_RS29005 (WP_013368692.1, 482 aa)
- TmcAL, tRNA(Met) C34-N4-acetylcytidine synthase TmcAL (COG1323; EC 6.3.4.-): PPSC2_RS38370 (WP_013370631.1, 411 aa)
- Trm4, tRNA-C34 or C48 C5-methylase Trm4/Trm9 (COG0144; EC:2.1.1.229;EC 2.1.1.-): PPSC2_RS37810 (WP_013370513.1, 555 aa), PPSC2_RS44150 (WP_013371845.1, 471 aa)
- TrmA, tRNA/tmRNA/rRNA uracil-C5-methylase, TrmA/RlmC/RlmD family (COG2265; EC 2.1.1.35;EC 2.1.1.189;EC 2.1.1.190): PPSC2_RS33200 (WP_013369526.1, 585 aa)
- TrmFO, Folate-dependent tRNA-U54 methylase TrmFO/GidA (COG1206; EC 2.1.1.74): PPSC2_RS38555 (WP_013370668.1, 446 aa)
- Dcm, tRNA-C38 C5-methylase DNMT2/TRDMT1 (COG0270; EC 2.1.1.204): PPSC2_RS56355 (WP_048481122.1, 142 aa), PPSC2_RS56365 (WP_051507726.1, 283 aa), PPSC2_RS56390 (WP_013385896.1, 328 aa), PPSC2_RS57425 (WP_013386305.1, 443 aa)
- CmoB, tRNA-U34 carboxymethyltransferase CmoB (COG0500; EC 2.5.1.-): PPSC2_RS49870 (WP_016324720.1, 404 aa)
- CmoM, tRNA-U34 5-carboxymethoxyuridine methylase CmoM (COG2227; EC:2.1.1.-): PPSC2_RS33440 (WP_013369577.1, 479 aa), PPSC2_RS35640 (WP_013370051.1, 314 aa), PPSC2_RS36885 (WP_013370322.1, 949 aa), PPSC2_RS36890 (WP_013370323.1, 220 aa), PPSC2_RS39960 (WP_013370967.1, 277 aa), PPSC2_RS46240 (WP_016324585.1, 235 aa), PPSC2_RS46410 (WP_013372320.1, 270 aa), PPSC2_RS50600 (WP_013373182.1, 209 aa), PPSC2_RS51705 (WP_016324804.1, 412 aa), PPSC2_RS57695 (WP_013372758.1, 287 aa)
- TapT, tRNA-U47 aminocarboxypropyltransferase TapT (COG1187; EC:2.5.1.25): PPSC2_RS29235 (WP_013368734.1, 233 aa), PPSC2_RS37815 (WP_013370514.1, 260 aa), PPSC2_RS40385 (WP_013371058.1, 230 aa), PPSC2_RS43505 (WP_013371714.1, 252 aa)
- TrmK, tRNA-A22 N1-methylase (COG2384; EC 2.1.1.217): PPSC2_RS45515 (WP_013372130.1, 253 aa)
- TrmL, tRNA(Leu) C34 or U34 (ribose-2'-O)-methylase TrmL, contains SPOUT domain (COG0219; EC 2.1.1.207): PPSC2_RS36060 (WP_013370137.1, 154 aa)
- TrmN6, tRNA1(Val) A37 N6-methylase TrmN6 (COG4123; EC 2.1.1.223): PPSC2_RS28840 (WP_013368664.1, 252 aa)
- TrmR, tRNA 5-hydroxyU34 O-methylase TrmR/YrrM (COG4122; EC 2.1.1.-): PPSC2_RS37175 (WP_013370377.1, 223 aa), PPSC2_RS37585 (WP_013370467.1, 214 aa)
- Trm14, tRNA-G6 N2-methylase Trm14 (COG0116; EC 2.1.1.256): PPSC2_RS37580 (WP_013370466.1, 386 aa)
- TruA, tRNA-U38,U39,U40 pseudouridine synthase TruA (COG0101; EC 5.4.99.12): PPSC2_RS51000 (WP_013373252.1, 261 aa)
- TruB, tRNA-U55 pseudouridine synthase TruB (COG0130; EC 5.4.99.25): PPSC2_RS38845 (WP_013370725.1, 312 aa)
Not found in this genome: MiaE (COG4445), Bud32 (COG3642), Pcc1 (COG2892), MnmC (COG4121), CCA1 (COG1746), Cgi121 (COG1617), Gcd14 (COG2519), Pus10 (COG1258), SEN2 (COG1676), SelU (COG2603), Tan1 (COG1818), TiaS (COG1571), TmcA (COG1444), Trl1 (COG5324), Trm5 (COG2520), Trm7 (COG0293), TrmJ (COG0565), TrmO (COG1720), TrmY (COG1901), Trm1 (COG1867), Trm10 (COG2419), TruD (COG0585), Tyw1 (COG0731), Tyw3 (COG1590),  (COG2117)
